Secondary bile acid biosynthesis - Iamia sp. SCSIO 61187
KEGG pathway iam00121
Organism: Iamia sp. SCSIO 61187 (Prokaryotes > Bacteria > Actinomycetota > Iamia)
Projected from a reference pathway through KEGG orthologs, so not all of it need apply to this organism.
Class: Metabolism > Lipid metabolism

The secondary bile acids are derived from the primary bile acids by the enzymatic action of intestinal bacteria through the process of deconjugation and dehydroxylation. The secondary bile acids in humans include deoxycholic acid and lithocholic acid, formed from the 7alpha-dehydroxylation of cholic acid and chenodeoxycholic acid, respectively.

Genes
  HC251_22620: glucose 1-dehydrogenase [K00076; EC 1.1.1.159]
